Purine nucleoside salvage in Natronococcus occultus SP4

Class: Purine metabolism. Proteins placed by automatic annotation (unreviewed entries).

Member: purine-nucleoside phosphorylase (EC 2.4.2.1). Genes: Natoc_0604 (L0JWI5)
  a purine D-ribonucleoside + phosphate = a purine nucleobase + alpha-D-ribose 1-phosphate [RHEA:19805]
